Organism: Shewanella psychrophila. Proteins placed by automatic annotation (unreviewed entries).

Sub-pathway: L-serine from 3-phospho-D-glycerate
Step 1 of 3: phosphoglycerate dehydrogenase (EC 1.1.1.95); 2-oxoglutarate reductase (EC 1.1.1.399). Genes: Sps_02853 (A0A1S6HR67)
  (2R)-3-phosphoglycerate + NAD(+) = 3-phosphooxypyruvate + NADH + H(+) [RHEA:12641]
  (R)-2-hydroxyglutarate + NAD(+) = 2-oxoglutarate + NADH + H(+) [RHEA:49612]
Step 2 of 3: phosphoserine transaminase (EC 2.6.1.52). Genes: serC (Sps_00813, A0A1S6HKE4)
  O-phospho-L-serine + 2-oxoglutarate = 3-phosphooxypyruvate + L-glutamate [RHEA:14329]
  4-(phosphooxy)-L-threonine + 2-oxoglutarate = (R)-3-hydroxy-2-oxo-4-phosphooxybutanoate + L-glutamate [RHEA:16573]
Step 3 of 3: phosphoserine phosphatase (EC 3.1.3.3). Genes: Sps_04230 (A0A1S6HUU7)
  O-phospho-L-serine + H2O = L-serine + phosphate [RHEA:21208]
  O-phospho-D-serine + H2O = D-serine + phosphate [RHEA:24873]

Pathway: L-serine biosynthesis (amino-acid biosynthesis) in Shewanella psychrophila.
